MapMan bin: Multi-process regulation > circadian clock
Species: Ostreococcus lucimarinus
Database: MapMan bin assignment (Mercator4 X4, Ensembl Plants 39)
Identifier: 27.1
Parent bin: Multi-process regulation
Child terms with annotated genes: Multi-process regulation > circadian clock > morning element regulation (1); Multi-process regulation > circadian clock > FIO1 circadian clock regulator (1); Multi-process regulation > circadian clock > XCT light-dependent circadian clock regulator (1)

Multi-process regulation > circadian clock > morning element regulation (1):
- OSTLU_49403 (hypothetical protein)

Multi-process regulation > circadian clock > FIO1 circadian clock regulator (1):
- OSTLU_4809 (predicted protein)

Multi-process regulation > circadian clock > XCT light-dependent circadian clock regulator (1):
OSTLU_39211
